Pathway: Purine metabolism - Cytobacillus gottheilii
KEGG pathway cgot00230
Organism: Cytobacillus gottheilii (Prokaryotes > Bacteria > Bacilli > Cytobacillus)
The steps and any description are KEGG's general ones. This genome's genes are matched to them by orthology.
Only part of this genome's gene assignments is listed here.
Class: Metabolism > Nucleotide metabolism

De novo purine biosynthesis, PRPP + glutamine => IMP (module M00048, complete in this genome)
1) 5-Phospho-alpha-D-ribose 1-diphosphate + L-Glutamine => 5-Phosphoribosylamine. 5-Phosphoribosylamine + Diphosphate + L-Glutamate <=> L-Glutamine + 5-Phospho-alpha-D-ribose 1-diphosphate + H2O (R01072, EC 2.4.2.14). Catalysed by amidophosphoribosyltransferase: J1899_02660.
2) 5-Phosphoribosylamine => 5'-Phosphoribosylglycinamide. ATP + 5-Phosphoribosylamine + Glycine <=> ADP + Orthophosphate + 5'-Phosphoribosylglycinamide (R04144, EC 6.3.4.13). Catalysed by phosphoribosylamine---glycine ligase: purD (J1899_02680).
3) 5'-Phosphoribosylglycinamide => 5'-Phosphoribosyl-N-formylglycinamide. 10-Formyltetrahydrofolate + 5'-Phosphoribosylglycinamide <=> Tetrahydrofolate + 5'-Phosphoribosyl-N-formylglycinamide (R04325, EC 2.1.2.2). Catalysed by phosphoribosylglycinamide formyltransferase 1: purN (J1899_02670).
4) 5'-Phosphoribosyl-N-formylglycinamide => 2-(Formamido)-N1-(5'-phosphoribosyl)acetamidine. ATP + 5'-Phosphoribosyl-N-formylglycinamide + L-Glutamine + H2O <=> ADP + Orthophosphate + 2-(Formamido)-N1-(5'-phosphoribosyl)acetamidine + L-Glutamate (R04463, EC 6.3.5.3). Catalysed by phosphoribosylformylglycinamidine synthase subunit PurS: purS (J1899_02645); phosphoribosylformylglycinamidine synthase subunit PurQ / glutaminase: purQ (J1899_02650); phosphoribosylformylglycinamidine synthase subunit PurL: purL (J1899_02655).
5) 2-(Formamido)-N1-(5'-phosphoribosyl)acetamidine => Aminoimidazole ribotide. ATP + 2-(Formamido)-N1-(5'-phosphoribosyl)acetamidine <=> ADP + Orthophosphate + Aminoimidazole ribotide (R04208, EC 6.3.3.1). Catalysed by phosphoribosylformylglycinamidine cyclo-ligase: J1899_02665.
6) Aminoimidazole ribotide => 5-Carboxyamino-1-(5-phospho-D-ribosyl)imidazole. ATP + Aminoimidazole ribotide + HCO3- <=> ADP + Orthophosphate + 5-Carboxyamino-1-(5-phospho-D-ribosyl)imidazole (R07404, EC 6.3.4.18). Catalysed by 5-(carboxyamino)imidazole ribonucleotide synthase: purK (J1899_02630).
7) 5-Carboxyamino-1-(5-phospho-D-ribosyl)imidazole <=> 1-(5-Phospho-D-ribosyl)-5-amino-4-imidazolecarboxylate (R07405, EC 5.4.99.18). Catalysed by 5-(carboxyamino)imidazole ribonucleotide mutase: purE (J1899_02625).
8) 1-(5-Phospho-D-ribosyl)-5-amino-4-imidazolecarboxylate <=> 1-(5'-Phosphoribosyl)-5-amino-4-(N-succinocarboxamide)-imidazole. ATP + 1-(5-Phospho-D-ribosyl)-5-amino-4-imidazolecarboxylate + L-Aspartate <=> ADP + Orthophosphate + 1-(5'-Phosphoribosyl)-5-amino-4-(N-succinocarboxamide)-imidazole (R04591, EC 6.3.2.6). Catalysed by phosphoribosylaminoimidazole-succinocarboxamide synthase: J1899_02640.
9) 1-(5'-Phosphoribosyl)-5-amino-4-(N-succinocarboxamide)-imidazole <=> 1-(5'-Phosphoribosyl)-5-amino-4-imidazolecarboxamide. 1-(5'-Phosphoribosyl)-5-amino-4-(N-succinocarboxamide)-imidazole <=> Fumarate + 1-(5'-Phosphoribosyl)-5-amino-4-imidazolecarboxamide (R04559, EC 4.3.2.2). Catalysed by adenylosuccinate lyase: purB (J1899_02635).
10) 1-(5'-Phosphoribosyl)-5-amino-4-imidazolecarboxamide => 1-(5'-Phosphoribosyl)-5-formamido-4-imidazolecarboxamide. 10-Formyltetrahydrofolate + 1-(5'-Phosphoribosyl)-5-amino-4-imidazolecarboxamide <=> Tetrahydrofolate + 1-(5'-Phosphoribosyl)-5-formamido-4-imidazolecarboxamide (R04560, EC 2.1.2.3). Catalysed by phosphoribosylaminoimidazolecarboxamide formyltransferase / IMP cyclohydrolase: purH (J1899_02675).
11) 1-(5'-Phosphoribosyl)-5-formamido-4-imidazolecarboxamide <=> IMP. IMP + H2O <=> 1-(5'-Phosphoribosyl)-5-formamido-4-imidazolecarboxamide (R01127, EC 3.5.4.10). Catalysed by phosphoribosylaminoimidazolecarboxamide formyltransferase / IMP cyclohydrolase: purH.

Guanine ribonucleotide biosynthesis, IMP => GDP,GTP (module M00050, complete in this genome)
1) IMP => Xanthosine 5'-phosphate. IMP + NAD+ + H2O <=> Xanthosine 5'-phosphate + NADH + H+ (R01130, EC 1.1.1.205). Catalysed by IMP dehydrogenase: guaB (J1899_00075).
2) Xanthosine 5'-phosphate => GMP. ATP + Xanthosine 5'-phosphate + Ammonia <=> AMP + Diphosphate + GMP (R01230, EC 6.3.5.2). Catalysed by GMP synthase (glutamine-hydrolysing): guaA (J1899_02580). Alternatively: ATP + Xanthosine 5'-phosphate + L-Glutamine + H2O <=> AMP + Diphosphate + GMP + L-Glutamate (R01231, EC 6.3.5.2). Catalysed by GMP synthase (glutamine-hydrolysing): guaA.
3) GMP <=> GDP. ATP + GMP <=> ADP + GDP (R00332, EC 2.7.4.8). Catalysed by guanylate kinase: gmk (J1899_09360).
4) GDP <=> GTP. ATP + GDP <=> ADP + GTP (R00330, EC 2.7.4.6). Catalysed by nucleoside-diphosphate kinase: ndk (J1899_14170).

Deoxyribonucleotide biosynthesis, ADP/GDP/CDP/UDP => dATP/dGTP/dCTP/dUTP (module M00053, complete in this genome)
1) ADP => dADP. dADP + Thioredoxin disulfide + H2O <=> Thioredoxin + ADP (R02017, EC 1.17.4.1). Catalysed by ribonucleoside-diphosphate reductase alpha chain: J1899_07945, J1899_13180; ribonucleoside-diphosphate reductase beta chain: J1899_07950, J1899_13175.
2) dADP <=> dATP. ATP + dADP <=> ADP + dATP (R01137, EC 2.7.4.6). Catalysed by nucleoside-diphosphate kinase: ndk.
3) New starting compound: GDP => dGDP. dGDP + Thioredoxin disulfide + H2O <=> GDP + Thioredoxin (R02019, EC 1.17.4.1). Catalysed by ribonucleoside-diphosphate reductase alpha chain: J1899_07945, J1899_13180; ribonucleoside-diphosphate reductase beta chain: J1899_07950, J1899_13175.
4) dGDP <=> dGTP. ATP + dGDP <=> ADP + dGTP (R01857, EC 2.7.4.6). Catalysed by nucleoside-diphosphate kinase: ndk.
5) New starting compound: CDP => dCDP. dCDP + Thioredoxin disulfide + H2O <=> Thioredoxin + CDP (R02024, EC 1.17.4.1). Catalysed by ribonucleoside-diphosphate reductase alpha chain: J1899_07945, J1899_13180; ribonucleoside-diphosphate reductase beta chain: J1899_07950, J1899_13175.
6) dCDP => dCTP. ATP + dCDP <=> ADP + dCTP (R02326, EC 2.7.4.6). Catalysed by nucleoside-diphosphate kinase: ndk.
7) New starting compound: UDP => dUDP. dUDP + Thioredoxin disulfide + H2O <=> Thioredoxin + UDP (R02018, EC 1.17.4.1). Catalysed by ribonucleoside-diphosphate reductase alpha chain: J1899_07945, J1899_13180; ribonucleoside-diphosphate reductase beta chain: J1899_07950, J1899_13175.
8) dUDP => dUTP. ATP + dUDP <=> ADP + dUTP (R02331, EC 2.7.4.6). Catalysed by nucleoside-diphosphate kinase: ndk.

Adenine ribonucleotide degradation, AMP => Urate (module M00958, partly present)
1) AMP => IMP. Reaction R00181.
2) IMP => Inosine. IMP + H2O <=> Inosine + Orthophosphate (R01126, EC 3.1.3.5). Catalysed by 5'-nucleotidase / UDP-sugar diphosphatase: J1899_16490.
3) From the substrate of step 1: AMP => Adenosine. AMP + H2O <=> Adenosine + Orthophosphate (R00183, EC 3.1.3.5). Catalysed by 5'-nucleotidase / UDP-sugar diphosphatase: J1899_16490.
4) Adenosine => Inosine. Adenosine + H2O <=> Inosine + Ammonia (R01560, EC 3.5.4.4). Catalysed by purine-nucleoside/S-methyl-5'-thioadenosine phosphorylase / adenosine deaminase: pgeF (J1899_09235).
5) Inosine <=> Hypoxanthine. Inosine + Orthophosphate <=> Hypoxanthine + alpha-D-Ribose 1-phosphate (R01863, EC 2.4.2.1). Catalysed by purine-nucleoside phosphorylase: J1899_14510; purine-nucleoside phosphorylase: deoD (J1899_13410); purine-nucleoside/S-methyl-5'-thioadenosine phosphorylase / adenosine deaminase: pgeF.
6) Hypoxanthine => Xanthine. Reaction R01768 or R01769.
7) Xanthine => Urate. Reaction R02103 or R02107.

Adenine ribonucleotide biosynthesis, IMP => ADP,ATP (module M00049, partly present)
1) IMP => N6-(1,2-Dicarboxyethyl)-AMP. Reaction R01135.
2) N6-(1,2-Dicarboxyethyl)-AMP => AMP. N6-(1,2-Dicarboxyethyl)-AMP <=> Fumarate + AMP (R01083, EC 4.3.2.2). Catalysed by adenylosuccinate lyase: purB.
3) AMP <=> ADP. ATP + AMP <=> 2 ADP (R00127, EC 2.7.4.3). Catalysed by adenylate kinase: J1899_00825.
4) ADP <=> ATP. ATP + NDP <=> ADP + Nucleoside triphosphate (R00331, EC 2.7.4.6). Catalysed by nucleoside-diphosphate kinase: ndk.

Guanine ribonucleotide degradation, GMP => Urate (module M00959, partly present)
1) GMP => Guanosine. GMP + H2O <=> Guanosine + Orthophosphate (R01227, EC 3.1.3.5). Catalysed by 5'-nucleotidase / UDP-sugar diphosphatase: J1899_16490.
2) Guanosine <=> Guanine. Guanosine + Orthophosphate <=> Guanine + alpha-D-Ribose 1-phosphate (R02147, EC 2.4.2.1). Catalysed by purine-nucleoside phosphorylase: J1899_14510; purine-nucleoside phosphorylase: deoD; purine-nucleoside/S-methyl-5'-thioadenosine phosphorylase / adenosine deaminase: pgeF.
3) Guanine => Xanthine. Guanine + H2O <=> Xanthine + Ammonia (R01676, EC 3.5.4.3). Catalysed by guanine deaminase: guaD (J1899_21820).
4) Xanthine => Urate. Reaction R02103 or R02107.

Further reactions
  D-Ribose 5-phosphate => 5-Phospho-alpha-D-ribose 1-diphosphate. ATP + D-Ribose 5-phosphate <=> AMP + 5-Phospho-alpha-D-ribose 1-diphosphate (R01049, EC 2.7.6.1). Catalysed by ribose-phosphate pyrophosphokinase: J1899_00310.
  1-(5'-Phosphoribosyl)-5-amino-4-imidazolecarboxamide <=> 5-Amino-4-imidazolecarboxyamide. 1-(5'-Phosphoribosyl)-5-amino-4-imidazolecarboxamide + Diphosphate <=> 5-Amino-4-imidazolecarboxyamide + 5-Phospho-alpha-D-ribose 1-diphosphate (R04378, EC 2.4.2.7). Catalysed by adenine phosphoribosyltransferase: J1899_15965.
  Adenine => Hypoxanthine. Adenine + H2O <=> Hypoxanthine + Ammonia (R01244, EC 3.5.4.2). Catalysed by adenine deaminase: ade (J1899_01635), J1899_02690.
  Hypoxanthine => IMP. IMP + Diphosphate <=> Hypoxanthine + 5-Phospho-alpha-D-ribose 1-diphosphate (R01132, EC 2.4.2.8). Catalysed by hypoxanthine phosphoribosyltransferase: hpt (J1899_00405).
  Adenine <=> Deoxyadenosine. Deoxyadenosine + Orthophosphate <=> Adenine + 2-Deoxy-D-ribose 1-phosphate (R02557, EC 2.4.2.1). Catalysed by purine-nucleoside phosphorylase: J1899_14510; purine-nucleoside phosphorylase: deoD.
  Deoxyadenosine => dAMP. ATP + Deoxyadenosine <=> ADP + dAMP (R02089, EC 2.7.1.76). Catalysed by deoxyadenosine/deoxycytidine kinase: J1899_00105.
  dAMP <=> dADP. ATP + dAMP <=> ADP + dADP (R01547, EC 2.7.4.3). Catalysed by adenylate kinase: J1899_00825.
  dAMP <=> Deoxyadenosine. dAMP + H2O <=> Deoxyadenosine + Orthophosphate (R02088, EC 3.1.3.5). Catalysed by 5'-nucleotidase / UDP-sugar diphosphatase: J1899_16490.
  Deoxyinosine <=> Hypoxanthine. Deoxyinosine + Orthophosphate <=> Hypoxanthine + 2-Deoxy-D-ribose 1-phosphate (R02748, EC 2.4.2.1). Catalysed by purine-nucleoside phosphorylase: J1899_14510; purine-nucleoside phosphorylase: deoD.
  AMP <=> Adenine. AMP + Diphosphate <=> Adenine + 5-Phospho-alpha-D-ribose 1-diphosphate (R00190, EC 2.4.2.7). Catalysed by adenine phosphoribosyltransferase: J1899_15965.
  Inosine => Hypoxanthine. Inosine + H2O <=> Hypoxanthine + D-Ribose (R01770, EC 3.2.2.1). Catalysed by purine nucleosidase: J1899_13560.
  Adenosine => Adenine. Adenosine + H2O <=> Adenine + D-Ribose (R01245, EC 3.2.2.1). Catalysed by purine nucleosidase: J1899_13560.
  Adenosine <=> Adenine. Adenosine + Orthophosphate <=> Adenine + alpha-D-Ribose 1-phosphate (R01561, EC 2.4.2.1). Catalysed by purine-nucleoside phosphorylase: J1899_14510; purine-nucleoside phosphorylase: deoD; purine-nucleoside/S-methyl-5'-thioadenosine phosphorylase / adenosine deaminase: pgeF.
  Xanthine => Xanthosine 5'-phosphate. Xanthosine 5'-phosphate + Diphosphate <=> Xanthine + 5-Phospho-alpha-D-ribose 1-diphosphate (R02142, EC 2.4.2.22, 2.4.2.8). Catalysed by hypoxanthine phosphoribosyltransferase: hpt; xanthine phosphoribosyltransferase: J1899_13840.
  Xanthosine 5'-phosphate => Xanthosine. Xanthosine 5'-phosphate + H2O <=> Xanthosine + Orthophosphate (R02719, EC 3.1.3.5). Catalysed by 5'-nucleotidase / UDP-sugar diphosphatase: J1899_16490.
  Xanthosine => Xanthine. Xanthosine + H2O <=> Xanthine + D-Ribose (R02143, EC 3.2.2.1). Catalysed by purine nucleosidase: J1899_13560.
  Xanthosine <=> Xanthine. Xanthosine + Orthophosphate <=> Xanthine + alpha-D-Ribose 1-phosphate (R02297, EC 2.4.2.1). Catalysed by purine-nucleoside phosphorylase: J1899_14510; purine-nucleoside phosphorylase: deoD.
  ATP => dATP. ATP + Formate <=> dATP + CO2 + H2O (R11634, EC 1.1.98.6). Catalysed by ribonucleoside-triphosphate reductase (formate): J1899_11840.
  GMP => IMP. IMP + Ammonia + NADP+ <=> GMP + NADPH + H+ (R01134, EC 1.7.1.7). Catalysed by GMP reductase: guaC (J1899_21550).
  Guanosine => Guanine. Guanosine + H2O <=> Guanine + D-Ribose (R01677, EC 3.2.2.1). Catalysed by purine nucleosidase: J1899_13560.
  Guanine => GMP. GMP + Diphosphate <=> Guanine + 5-Phospho-alpha-D-ribose 1-diphosphate (R01229, EC 2.4.2.22, 2.4.2.8). Catalysed by hypoxanthine phosphoribosyltransferase: hpt; xanthine phosphoribosyltransferase: J1899_13840.
  dGTP => dGMP. dGTP + H2O <=> dGMP + Diphosphate (R01855, EC 3.6.1.-). Catalysed by XTP/dITP diphosphohydrolase: J1899_16445.
  dGMP <=> Deoxyguanosine. dGMP + H2O <=> Deoxyguanosine + Orthophosphate (R01968, EC 3.1.3.5). Catalysed by 5'-nucleotidase / UDP-sugar diphosphatase: J1899_16490.
  Deoxyguanosine <=> dGMP. ATP + Deoxyguanosine <=> ADP + dGMP (R01967, EC 2.7.1.113). Catalysed by deoxyguanosine kinase: J1899_00110.
  dGMP <=> dGDP. ATP + dGMP <=> ADP + dGDP (R02090, EC 2.7.4.8). Catalysed by guanylate kinase: gmk.
  N6-Succino-2-amino-2'-deoxyadenylate => dZMP. N6-Succino-2-amino-2'-deoxyadenylate <=> dZMP + Fumarate (R12851, EC 4.3.2.2). Catalysed by adenylosuccinate lyase: purB.
  dZMP => dZDP. dZMP + ATP <=> dZDP + ADP (R12852, EC 2.7.4.8). Catalysed by guanylate kinase: gmk.
  dZDP => dZTP. dZDP + ATP <=> dZTP + ADP (R12853, EC 2.7.4.6). Catalysed by nucleoside-diphosphate kinase: ndk.
  Deoxyguanosine <=> Guanine. Deoxyguanosine + Orthophosphate <=> Guanine + 2-Deoxy-D-ribose 1-phosphate (R01969, EC 2.4.2.1). Catalysed by purine-nucleoside phosphorylase: J1899_14510; purine-nucleoside phosphorylase: deoD.
  GTP => Guanosine 3'-diphosphate 5'-triphosphate. ATP + GTP <=> AMP + Guanosine 3'-diphosphate 5'-triphosphate (R00429, EC 2.7.6.5). Catalysed by GTP diphosphokinase / guanosine-3',5'-bis(diphosphate) 3'-diphosphatase: J1899_15960; GTP pyrophosphokinase: J1899_03575, J1899_07625.
  Guanosine 3'-diphosphate 5'-triphosphate <=> Guanosine 3',5'-bis(diphosphate). Guanosine 3'-diphosphate 5'-triphosphate + H2O <=> Guanosine 3',5'-bis(diphosphate) + Orthophosphate (R03409, EC 3.6.1.11, 3.6.1.40). Catalysed by exopolyphosphatase / guanosine-5'-triphosphate,3'-diphosphate pyrophosphatase: J1899_10855.
  Guanosine 3',5'-bis(diphosphate) <=> GDP. Guanosine 3',5'-bis(diphosphate) + H2O <=> GDP + Diphosphate (R00336, EC 3.1.7.2). Catalysed by GTP diphosphokinase / guanosine-3',5'-bis(diphosphate) 3'-diphosphatase: J1899_15960.
  GTP => dGTP. GTP + Formate <=> dGTP + CO2 + H2O (R11633, EC 1.1.98.6). Catalysed by ribonucleoside-triphosphate reductase (formate): J1899_11840.
  ITP => IDP. ITP + H2O <=> IDP + Orthophosphate (R00719, EC 3.6.1.73). Catalysed by inosine/xanthosine triphosphatase: J1899_17200.
  IDP <=> ITP. ATP + IDP <=> ADP + ITP (R00722, EC 2.7.4.6). Catalysed by nucleoside-diphosphate kinase: ndk.
  ITP => IMP. ITP + H2O <=> IMP + Diphosphate (R00720, EC 3.6.1.66). Catalysed by XTP/dITP diphosphohydrolase: J1899_16445.
  ADP-ribose => D-Ribose 5-phosphate. ADP-ribose + H2O <=> AMP + D-Ribose 5-phosphate (R01054, EC 3.6.1.13, 3.6.1.-). Catalysed by ADP-ribose diphosphatase: J1899_14550.
  alpha-D-Ribose 1-phosphate <=> D-Ribose 5-phosphate (R01057, EC 5.4.2.2, 5.4.2.7). Catalysed by phosphoglucomutase: J1899_06635; phosphopentomutase: deoB (J1899_14515).
  XTP => Xanthosine 5'-phosphate. XTP + H2O <=> Xanthosine 5'-phosphate + Diphosphate (R02720, EC 3.6.1.66). Catalysed by XTP/dITP diphosphohydrolase: J1899_16445.
  dIDP <=> dITP. ATP + dIDP <=> ADP + dITP (R03530, EC 2.7.4.6). Catalysed by nucleoside-diphosphate kinase: ndk.
  dITP => 2'-Deoxyinosine 5'-phosphate. dITP + H2O <=> 2'-Deoxyinosine 5'-phosphate + Diphosphate (R03531, EC 3.6.1.66). Catalysed by XTP/dITP diphosphohydrolase: J1899_16445.
  2',3'-Cyclic AMP => 3'-AMP. 2',3'-Cyclic AMP + H2O <=> 3'-AMP (R03537, EC 3.1.4.16). Catalysed by 2',3'-cyclic-nucleotide 2'-phosphodiesterase / 3'-nucleotidase: J1899_08240, J1899_20550; 2',3'-cyclic-nucleotide 2'-phosphodiesterase: J1899_10065.
  3'-AMP => Adenosine. 3'-AMP + H2O <=> Adenosine + Orthophosphate (R01562, EC 3.1.3.6). Catalysed by 2',3'-cyclic-nucleotide 2'-phosphodiesterase / 3'-nucleotidase: J1899_08240, J1899_20550.
  2',3'-Cyclic GMP => Guanosine 3'-phosphate. 2',3'-Cyclic GMP + H2O <=> Guanosine 3'-phosphate (R05135, EC 3.1.4.16). Catalysed by 2',3'-cyclic-nucleotide 2'-phosphodiesterase / 3'-nucleotidase: J1899_08240, J1899_20550; 2',3'-cyclic-nucleotide 2'-phosphodiesterase: J1899_10065.
  Guanosine 3'-phosphate => Guanosine. Guanosine 3'-phosphate + H2O <=> Guanosine + Orthophosphate (R02148, EC 3.1.3.6). Catalysed by 2',3'-cyclic-nucleotide 2'-phosphodiesterase / 3'-nucleotidase: J1899_08240, J1899_20550.

Modules complete in this genome
  De novo purine biosynthesis, PRPP + glutamine => IMP (M00048)
  Guanine ribonucleotide biosynthesis, IMP => GDP,GTP (M00050)
  Deoxyribonucleotide biosynthesis, ADP/GDP/CDP/UDP => dATP/dGTP/dCTP/dUTP (M00053)
  PRPP biosynthesis, ribose-5P => PRPP (M00005)
